Lysine biosynthesis - Paracoccus saliphilus
KEGG pathway psap00300
Organism: Paracoccus saliphilus (Prokaryotes > Bacteria > Alphaproteobacteria > Paracoccus)
Genes are placed on KEGG's reference pathway by orthology. The organism may not use every step.
Class: Metabolism > Amino acid metabolism

Lysine biosynthesis, succinyl-DAP pathway, aspartate => lysine (module M00016, complete in this genome)
Step 1: L-Aspartate => 4-Phospho-L-aspartate. ATP + L-Aspartate <=> ADP + 4-Phospho-L-aspartate (R00480, EC 2.7.2.4). Catalysed by aspartate kinase: JHX88_01915, JHX88_04180.
Step 2: 4-Phospho-L-aspartate => L-Aspartate 4-semialdehyde. L-Aspartate 4-semialdehyde + Orthophosphate + NADP+ <=> 4-Phospho-L-aspartate + NADPH + H+ (R02291, EC 1.2.1.11). Catalysed by aspartate-semialdehyde dehydrogenase: JHX88_01195.
Step 3: L-Aspartate 4-semialdehyde => (2S,4S)-4-Hydroxy-2,3,4,5-tetrahydrodipicolinate. L-Aspartate 4-semialdehyde + Pyruvate <=> (2S,4S)-4-Hydroxy-2,3,4,5-tetrahydrodipicolinate + H2O (R10147, EC 4.3.3.7). Catalysed by 4-hydroxy-tetrahydrodipicolinate synthase: JHX88_02645, JHX88_05480, JHX88_10460, JHX88_14525, JHX88_20540.
Step 4: (2S,4S)-4-Hydroxy-2,3,4,5-tetrahydrodipicolinate => 2,3,4,5-Tetrahydrodipicolinate. 2,3,4,5-Tetrahydrodipicolinate + NAD+ + H2O <=> (2S,4S)-4-Hydroxy-2,3,4,5-tetrahydrodipicolinate + NADH + H+ (R04198, EC 1.17.1.8). Catalysed by 4-hydroxy-tetrahydrodipicolinate reductase: JHX88_01150. Alternatively: 2,3,4,5-Tetrahydrodipicolinate + NADP+ + H2O <=> (2S,4S)-4-Hydroxy-2,3,4,5-tetrahydrodipicolinate + NADPH + H+ (R04199, EC 1.17.1.8). Catalysed by 4-hydroxy-tetrahydrodipicolinate reductase: JHX88_01150.
Step 5: 2,3,4,5-Tetrahydrodipicolinate => N-Succinyl-2-L-amino-6-oxoheptanedioate. Succinyl-CoA + 2,3,4,5-Tetrahydrodipicolinate + H2O <=> CoA + N-Succinyl-2-L-amino-6-oxoheptanedioate (R04365, EC 2.3.1.117). Catalysed by 2,3,4,5-tetrahydropyridine-2,6-dicarboxylate N-succinyltransferase: dapD (JHX88_20135).
Step 6: N-Succinyl-2-L-amino-6-oxoheptanedioate <=> N-Succinyl-LL-2,6-diaminoheptanedioate. N-Succinyl-LL-2,6-diaminoheptanedioate + 2-Oxoglutarate <=> N-Succinyl-2-L-amino-6-oxoheptanedioate + L-Glutamate (R04475, EC 2.6.1.17). Catalysed by acetylornithine/N-succinyldiaminopimelate aminotransferase: JHX88_18765.
Step 7: N-Succinyl-LL-2,6-diaminoheptanedioate => LL-2,6-Diaminoheptanedioate. N-Succinyl-LL-2,6-diaminoheptanedioate + H2O <=> Succinate + LL-2,6-Diaminoheptanedioate (R02734, EC 3.5.1.18). Catalysed by succinyl-diaminopimelate desuccinylase: JHX88_05230, dapE (JHX88_14110), JHX88_14430.
Step 8: LL-2,6-Diaminoheptanedioate <=> meso-2,6-Diaminoheptanedioate (R02735, EC 5.1.1.7). Catalysed by diaminopimelate epimerase: JHX88_06625.
Step 9: meso-2,6-Diaminoheptanedioate => L-Lysine. meso-2,6-Diaminoheptanedioate <=> L-Lysine + CO2 (R00451, EC 4.1.1.20). Catalysed by diaminopimelate decarboxylase: lysA (JHX88_18850).

Further reactions
meso-2,6-Diaminoheptanedioate => UDP-N-acetylmuramoyl-L-alanyl-gamma-D-glutamyl-meso-2,6-diaminopimelate. ATP + UDP-N-acetylmuramoyl-L-alanyl-D-glutamate + meso-2,6-Diaminoheptanedioate <=> ADP + Orthophosphate + UDP-N-acetylmuramoyl-L-alanyl-gamma-D-glutamyl-meso-2,6-diaminopimelate (R02788, EC 6.3.2.13). Catalysed by UDP-N-acetylmuramoyl-L-alanyl-D-glutamate--2,6-diaminopimelate ligase: JHX88_04405.
UDP-N-acetylmuramoyl-L-alanyl-gamma-D-glutamyl-meso-2,6-diaminopimelate => UDP-N-acetylmuramoyl-L-alanyl-D-glutamyl-6-carboxy-L-lysyl-D-alanyl-D-alanine. ATP + UDP-N-acetylmuramoyl-L-alanyl-gamma-D-glutamyl-meso-2,6-diaminopimelate + D-Alanyl-D-alanine <=> ADP + Orthophosphate + UDP-N-acetylmuramoyl-L-alanyl-D-glutamyl-6-carboxy-L-lysyl-D-alanyl-D-alanine (R04617, EC 6.3.2.10). Catalysed by UDP-N-acetylmuramoyl-tripeptide--D-alanyl-D-alanine ligase: murF (JHX88_04410).
L-Homoserine <=> L-Aspartate 4-semialdehyde. L-Homoserine + NAD+ <=> L-Aspartate 4-semialdehyde + NADH + H+ (R01773, EC 1.1.1.3). Catalysed by homoserine dehydrogenase: JHX88_13345.
L-Homoserine <=> L-Aspartate 4-semialdehyde. L-Homoserine + NADP+ <=> L-Aspartate 4-semialdehyde + NADPH + H+ (R01775, EC 1.1.1.3). Catalysed by homoserine dehydrogenase: JHX88_13345.

Modules complete in this genome
Lysine biosynthesis, succinyl-DAP pathway, aspartate => lysine (M00016)
